A KEGG organism pathway
Organism: Scyliorhinus torazame (cloudy catshark) (Eukaryotes > Animals > other Vertebrates > Cartilaginous fishes)
Projected from a reference pathway through KEGG orthologs, so not all of it need apply to this organism.
Only part of this genome's gene assignments is listed here. (part 2 of 2)

[Genes]
  140397592: U2 spliceosomal RNA [K14277]
  140397593: U2 spliceosomal RNA [K14277]
  140397594: U2 spliceosomal RNA [K14277]
  140397595: U2 spliceosomal RNA [K14277]
  140397596: U2 spliceosomal RNA [K14277]
  140397597: U2 spliceosomal RNA [K14277]
  140397598: U2 spliceosomal RNA [K14277]
  140397599: U2 spliceosomal RNA [K14277]
  140397600: U2 spliceosomal RNA [K14277]
  140397601: U2 spliceosomal RNA [K14277]
  140397602: U2 spliceosomal RNA [K14277]
  140397603: U2 spliceosomal RNA [K14277]
  140397604: U2 spliceosomal RNA [K14277]
  140397605: U2 spliceosomal RNA [K14277]
  140397606: U2 spliceosomal RNA [K14277]
  140397607: U2 spliceosomal RNA [K14277]
  140397608: U2 spliceosomal RNA [K14277]
  140397609: U2 spliceosomal RNA [K14277]
  140397610: U2 spliceosomal RNA [K14277]
  140397611: U2 spliceosomal RNA [K14277]
  140397612: U2 spliceosomal RNA [K14277]
  140397613: U2 spliceosomal RNA [K14277]
  140397614: U2 spliceosomal RNA [K14277]
  140397615: U2 spliceosomal RNA [K14277]
  140397616: U2 spliceosomal RNA [K14277]
  140397617: U2 spliceosomal RNA [K14277]
  140397618: U2 spliceosomal RNA [K14277]
  140397619: U2 spliceosomal RNA [K14277]
  140397620: U2 spliceosomal RNA [K14277]
  140397621: U2 spliceosomal RNA [K14277]
  140397622: U2 spliceosomal RNA [K14277]
  140397623: U2 spliceosomal RNA [K14277]
  140397624: U2 spliceosomal RNA [K14277]
  140397625: U2 spliceosomal RNA [K14277]
  140397626: U2 spliceosomal RNA [K14277]
  140397627: U2 spliceosomal RNA [K14277]
  140397628: U2 spliceosomal RNA [K14277]
  140397629: U2 spliceosomal RNA [K14277]
  140397631: U2 spliceosomal RNA [K14277]
  140397632: U2 spliceosomal RNA [K14277]
  140397633: U2 spliceosomal RNA [K14277]
  140397634: U2 spliceosomal RNA [K14277]
  140397635: U2 spliceosomal RNA [K14277]
  140397636: U2 spliceosomal RNA [K14277]
  140397637: U2 spliceosomal RNA [K14277]
  140397638: U2 spliceosomal RNA [K14277]
  140397639: U2 spliceosomal RNA [K14277]
  140397640: U2 spliceosomal RNA [K14277]
  140397641: U2 spliceosomal RNA [K14277]
  140397642: U2 spliceosomal RNA [K14277]
  140397643: U2 spliceosomal RNA [K14277]
  140397644: U2 spliceosomal RNA [K14277]
  140397645: U2 spliceosomal RNA [K14277]
  140397646: U2 spliceosomal RNA [K14277]
  140397647: U2 spliceosomal RNA [K14277]
  140397648: U2 spliceosomal RNA [K14277]
  140397649: U2 spliceosomal RNA [K14277]
  140397650: U2 spliceosomal RNA [K14277]
  140397651: U2 spliceosomal RNA [K14277]
  140397652: U2 spliceosomal RNA [K14277]
  140397653: U2 spliceosomal RNA [K14277]
  140397654: U2 spliceosomal RNA [K14277]
  140397655: U2 spliceosomal RNA [K14277]
  140397656: U2 spliceosomal RNA [K14277]
  140397657: U2 spliceosomal RNA [K14277]
  140397658: U2 spliceosomal RNA [K14277]
  140397659: U2 spliceosomal RNA [K14277]
  140397660: U2 spliceosomal RNA [K14277]
  140397661: U2 spliceosomal RNA [K14277]
  140397662: U2 spliceosomal RNA [K14277]
  140397663: U2 spliceosomal RNA [K14277]
  140397664: U2 spliceosomal RNA [K14277]
  140397665: U2 spliceosomal RNA [K14277]
  140397666: U2 spliceosomal RNA [K14277]
  140397667: U2 spliceosomal RNA [K14277]
  140397668: U2 spliceosomal RNA [K14277]
  140397669: U2 spliceosomal RNA [K14277]
  140397670: U2 spliceosomal RNA [K14277]
  140397671: U2 spliceosomal RNA [K14277]
  140397672: U2 spliceosomal RNA [K14277]
  140397673: U2 spliceosomal RNA [K14277]
  140397674: U2 spliceosomal RNA [K14277]
  140397676: U2 spliceosomal RNA [K14277]
  140397677: U2 spliceosomal RNA [K14277]
  140397678: U2 spliceosomal RNA [K14277]
  140397679: U2 spliceosomal RNA [K14277]
  140397680: U2 spliceosomal RNA [K14277]
  140397681: U2 spliceosomal RNA [K14277]
  140397682: U2 spliceosomal RNA [K14277]
  140397683: U2 spliceosomal RNA [K14277]
  140397684: U2 spliceosomal RNA [K14277]
  140397685: U2 spliceosomal RNA [K14277]
  140397687: U2 spliceosomal RNA [K14277]
  140397688: U2 spliceosomal RNA [K14277]
  140397689: U2 spliceosomal RNA [K14277]
  140397690: U2 spliceosomal RNA [K14277]
  140397691: U2 spliceosomal RNA [K14277]
  140397692: U2 spliceosomal RNA [K14277]
  140397693: U2 spliceosomal RNA [K14277]
  140397694: U2 spliceosomal RNA [K14277]
  140397695: U2 spliceosomal RNA [K14277]
  140397696: U2 spliceosomal RNA [K14277]
  140397697: U2 spliceosomal RNA [K14277]
  140397698: U2 spliceosomal RNA [K14277]
  140397699: U2 spliceosomal RNA [K14277]
  140397700: U2 spliceosomal RNA [K14277]
  140397701: U2 spliceosomal RNA [K14277]
  140397703: U2 spliceosomal RNA [K14277]
  140397704: U2 spliceosomal RNA [K14277]
  140397705: U2 spliceosomal RNA [K14277]
  140397706: U2 spliceosomal RNA [K14277]
  140397707: U2 spliceosomal RNA [K14277]
  140397708: U2 spliceosomal RNA [K14277]
  140397709: U2 spliceosomal RNA [K14277]
  140397710: U2 spliceosomal RNA [K14277]
  140397711: U2 spliceosomal RNA [K14277]
  140397712: U2 spliceosomal RNA [K14277]
  140397714: U2 spliceosomal RNA [K14277]
  140397715: U2 spliceosomal RNA [K14277]
  140397716: U2 spliceosomal RNA [K14277]
  140397717: U2 spliceosomal RNA [K14277]
  140397718: U2 spliceosomal RNA [K14277]
  140397720: U2 spliceosomal RNA [K14277]
  140397721: U2 spliceosomal RNA [K14277]
  140397722: U2 spliceosomal RNA [K14277]
  140397723: U2 spliceosomal RNA [K14277]
  140397724: U2 spliceosomal RNA [K14277]
  140397725: U2 spliceosomal RNA [K14277]
  140397726: U2 spliceosomal RNA [K14277]
  140397727: U2 spliceosomal RNA [K14277]
  140397728: U2 spliceosomal RNA [K14277]
  140397729: U2 spliceosomal RNA [K14277]
  140397730: U2 spliceosomal RNA [K14277]
  140397731: U2 spliceosomal RNA [K14277]
  140397732: U2 spliceosomal RNA [K14277]
  140397733: U2 spliceosomal RNA [K14277]
  140397734: U2 spliceosomal RNA [K14277]
  140397735: U2 spliceosomal RNA [K14277]
  140397736: U2 spliceosomal RNA [K14277]
  140397737: U2 spliceosomal RNA [K14277]
  140397738: U2 spliceosomal RNA [K14277]
  140397739: U2 spliceosomal RNA [K14277]
  140397740: U2 spliceosomal RNA [K14277]
  140397741: U2 spliceosomal RNA [K14277]
  140397742: U2 spliceosomal RNA [K14277]
  140397743: U2 spliceosomal RNA [K14277]
  140397744: U2 spliceosomal RNA [K14277]
  140397745: U2 spliceosomal RNA [K14277]
  140397746: U2 spliceosomal RNA [K14277]
  140397747: U2 spliceosomal RNA [K14277]
  140397748: U2 spliceosomal RNA [K14277]
  140397749: U2 spliceosomal RNA [K14277]
  140397750: U2 spliceosomal RNA [K14277]
  140397751: U2 spliceosomal RNA [K14277]
  140397752: U2 spliceosomal RNA [K14277]
  140397753: U2 spliceosomal RNA [K14277]
  140397754: U2 spliceosomal RNA [K14277]
  140397756: U2 spliceosomal RNA [K14277]
  140397757: U2 spliceosomal RNA [K14277]
  140397758: U2 spliceosomal RNA [K14277]
  140397759: U2 spliceosomal RNA [K14277]
  140397760: U2 spliceosomal RNA [K14277]
  140397761: U2 spliceosomal RNA [K14277]
  140397762: U2 spliceosomal RNA [K14277]
  140397763: U2 spliceosomal RNA [K14277]
  140397764: U2 spliceosomal RNA [K14277]
  140397765: U2 spliceosomal RNA [K14277]
  140397766: U2 spliceosomal RNA [K14277]
  140397767: U2 spliceosomal RNA [K14277]
  140397768: U2 spliceosomal RNA [K14277]
  140397769: U2 spliceosomal RNA [K14277]
  140397770: U2 spliceosomal RNA [K14277]
  140397771: U2 spliceosomal RNA [K14277]
  140397772: U2 spliceosomal RNA [K14277]
  140397773: U2 spliceosomal RNA [K14277]
  140397774: U2 spliceosomal RNA [K14277]
  140397775: U2 spliceosomal RNA [K14277]
  140397776: U2 spliceosomal RNA [K14277]
  140397777: U2 spliceosomal RNA [K14277]
  140397778: U2 spliceosomal RNA [K14277]
  140397779: U2 spliceosomal RNA [K14277]
  140397780: U2 spliceosomal RNA [K14277]
  140397782: U2 spliceosomal RNA [K14277]
  140397783: U2 spliceosomal RNA [K14277]
  140397784: U2 spliceosomal RNA [K14277]
  140397785: U2 spliceosomal RNA [K14277]
  140397786: U2 spliceosomal RNA [K14277]
  140397787: U2 spliceosomal RNA [K14277]
  140397788: U2 spliceosomal RNA [K14277]
  140397789: U2 spliceosomal RNA [K14277]
  140397790: U2 spliceosomal RNA [K14277]
  140397791: U2 spliceosomal RNA [K14277]
  140397792: U2 spliceosomal RNA [K14277]
  140397793: U2 spliceosomal RNA [K14277]
  140397794: U2 spliceosomal RNA [K14277]
  140397795: U2 spliceosomal RNA [K14277]
  140397796: U2 spliceosomal RNA [K14277]
  140397798: U2 spliceosomal RNA [K14277]
  140397799: U2 spliceosomal RNA [K14277]
  140397800: U2 spliceosomal RNA [K14277]
  140397801: U2 spliceosomal RNA [K14277]
  140397802: U2 spliceosomal RNA [K14277]
  140397803: U2 spliceosomal RNA [K14277]
  140397804: U2 spliceosomal RNA [K14277]
  140397805: U2 spliceosomal RNA [K14277]
  140397806: U2 spliceosomal RNA [K14277]
  140397807: U2 spliceosomal RNA [K14277]
  140397808: U2 spliceosomal RNA [K14277]
  140397809: U2 spliceosomal RNA [K14277]
  140397810: U2 spliceosomal RNA [K14277]
  140397811: U2 spliceosomal RNA [K14277]
  140397812: U2 spliceosomal RNA [K14277]
  140397813: U2 spliceosomal RNA [K14277]
  140397814: U2 spliceosomal RNA [K14277]
  140397815: U2 spliceosomal RNA [K14277]
  140397816: U2 spliceosomal RNA [K14277]
  140397817: U2 spliceosomal RNA [K14277]
  140397818: U2 spliceosomal RNA [K14277]
  140397819: U2 spliceosomal RNA [K14277]
  140397820: U2 spliceosomal RNA [K14277]
  140397821: U2 spliceosomal RNA [K14277]
  140397822: U2 spliceosomal RNA [K14277]
  140397824: U2 spliceosomal RNA [K14277]
  140397825: U2 spliceosomal RNA [K14277]
  140397826: U2 spliceosomal RNA [K14277]
  140397827: U2 spliceosomal RNA [K14277]
  140397828: U2 spliceosomal RNA [K14277]
  140397829: U2 spliceosomal RNA [K14277]
  140397830: U2 spliceosomal RNA [K14277]
  140397833: U2 spliceosomal RNA [K14277]
  140397835: U2 spliceosomal RNA [K14277]
  140397836: U2 spliceosomal RNA [K14277]
  140397837: U2 spliceosomal RNA [K14277]
  140397838: U2 spliceosomal RNA [K14277]
  140397840: U2 spliceosomal RNA [K14277]
  140397841: U2 spliceosomal RNA [K14277]
  140397842: U2 spliceosomal RNA [K14277]
  140397843: U2 spliceosomal RNA [K14277]
  140397844: U2 spliceosomal RNA [K14277]
  140397845: U2 spliceosomal RNA [K14277]
  140397846: U2 spliceosomal RNA [K14277]
  140397847: U2 spliceosomal RNA [K14277]
  140397848: U2 spliceosomal RNA [K14277]
  140397849: U2 spliceosomal RNA [K14277]
  140397850: U2 spliceosomal RNA [K14277]
  140397851: U2 spliceosomal RNA [K14277]
  140397852: U2 spliceosomal RNA [K14277]
  140397853: U2 spliceosomal RNA [K14277]
  140397854: U2 spliceosomal RNA [K14277]
  140397855: U2 spliceosomal RNA [K14277]
  140397856: U2 spliceosomal RNA [K14277]
  140397858: U2 spliceosomal RNA [K14277]
  140397859: U2 spliceosomal RNA [K14277]
  140397860: U2 spliceosomal RNA [K14277]
  140397861: U2 spliceosomal RNA [K14277]
  140397862: U2 spliceosomal RNA [K14277]
  140397863: U2 spliceosomal RNA [K14277]
  140397864: U2 spliceosomal RNA [K14277]
  140397866: U2 spliceosomal RNA [K14277]
  140397867: U2 spliceosomal RNA [K14277]
  140397868: U2 spliceosomal RNA [K14277]
  140397869: U2 spliceosomal RNA [K14277]
  140397870: U2 spliceosomal RNA [K14277]
  140397872: U2 spliceosomal RNA [K14277]
  140397873: U2 spliceosomal RNA [K14277]
  140397874: U2 spliceosomal RNA [K14277]
  140397875: U2 spliceosomal RNA [K14277]
  140397876: U2 spliceosomal RNA [K14277]
  140397877: U2 spliceosomal RNA [K14277]
  140397878: U2 spliceosomal RNA [K14277]
  140397879: U2 spliceosomal RNA [K14277]
  140397880: U2 spliceosomal RNA [K14277]
  140397881: U2 spliceosomal RNA [K14277]
  140397882: U2 spliceosomal RNA [K14277]
  140397883: U2 spliceosomal RNA [K14277]
  140397884: U2 spliceosomal RNA [K14277]
  140397885: U2 spliceosomal RNA [K14277]
  140397886: U2 spliceosomal RNA [K14277]
  140397887: U2 spliceosomal RNA [K14277]
  140397888: U2 spliceosomal RNA [K14277]
  140397889: U2 spliceosomal RNA [K14277]
  140397890: U2 spliceosomal RNA [K14277]
  140397891: U2 spliceosomal RNA [K14277]
  140397892: U2 spliceosomal RNA [K14277]
  140397893: U2 spliceosomal RNA [K14277]
  140397894: U2 spliceosomal RNA [K14277]
  140397895: U2 spliceosomal RNA [K14277]
  140397896: U2 spliceosomal RNA [K14277]
  140397898: U2 spliceosomal RNA [K14277]
  140397899: U2 spliceosomal RNA [K14277]
  140397900: U2 spliceosomal RNA [K14277]
  140397901: U2 spliceosomal RNA [K14277]
  140397902: U2 spliceosomal RNA [K14277]
  140397903: U2 spliceosomal RNA [K14277]
  140397904: U2 spliceosomal RNA [K14277]
  140397905: U2 spliceosomal RNA [K14277]
  140397906: U2 spliceosomal RNA [K14277]
  140397907: U2 spliceosomal RNA [K14277]
  140397908: U2 spliceosomal RNA [K14277]
  140397909: U2 spliceosomal RNA [K14277]
  140397910: U2 spliceosomal RNA [K14277]
  140397911: U2 spliceosomal RNA [K14277]
  140397912: U2 spliceosomal RNA [K14277]
  140397913: U2 spliceosomal RNA [K14277]
  140397914: U2 spliceosomal RNA [K14277]
  140397915: U2 spliceosomal RNA [K14277]
  140397916: U2 spliceosomal RNA [K14277]
  140397917: U2 spliceosomal RNA [K14277]
  140397918: U2 spliceosomal RNA [K14277]
  140397919: U2 spliceosomal RNA [K14277]
  140397920: U2 spliceosomal RNA [K14277]
  140398754: U2 spliceosomal RNA [K14277]
  140399499: U2 spliceosomal RNA [K14277]
  140399795: U2 spliceosomal RNA [K14277]
  140399796: U2 spliceosomal RNA [K14277]
  140399797: U2 spliceosomal RNA [K14277]
  140399798: U2 spliceosomal RNA [K14277]
  140399799: U2 spliceosomal RNA [K14277]
  140399807: U2 spliceosomal RNA [K14277]
  140399812: U2 spliceosomal RNA [K14277]
  140399816: U2 spliceosomal RNA [K14277]
  140399817: U2 spliceosomal RNA [K14277]
  140399818: U2 spliceosomal RNA [K14277]
  140404516: U2 spliceosomal RNA [K14277]
  140405638: U2 spliceosomal RNA [K14277]
  140406109: U2 spliceosomal RNA [K14277]
  140406645: U2 spliceosomal RNA [K14277]
  140406646: U2 spliceosomal RNA [K14277]
  140406647: U2 spliceosomal RNA [K14277]
  140407115: U2 spliceosomal RNA [K14277]
  140407116: U2 spliceosomal RNA [K14277]
  140407118: U2 spliceosomal RNA [K14277]
  140407119: U2 spliceosomal RNA [K14277]
  140407120: U2 spliceosomal RNA [K14277]
  140407121: U2 spliceosomal RNA [K14277]
  140407122: U2 spliceosomal RNA [K14277]
  140407123: U2 spliceosomal RNA [K14277]
  140407124: U2 spliceosomal RNA [K14277]
  140407125: U2 spliceosomal RNA [K14277]
  140407582: U2 spliceosomal RNA [K14277]
  140407732: U2 spliceosomal RNA [K14277]
  140407733: U2 spliceosomal RNA [K14277]
  140407734: U2 spliceosomal RNA [K14277]
  140407742: U2 spliceosomal RNA [K14277]
  140407743: U2 spliceosomal RNA [K14277]
  140407949: U2 spliceosomal RNA [K14277]
  140407950: U2 spliceosomal RNA [K14277]
  140407951: U2 spliceosomal RNA [K14277]
  140407953: U2 spliceosomal RNA [K14277]
  140407954: U2 spliceosomal RNA [K14277]
  140407955: U2 spliceosomal RNA [K14277]
  140407956: U2 spliceosomal RNA [K14277]
  140407957: U2 spliceosomal RNA [K14277]
  140407958: U2 spliceosomal RNA [K14277]
  140407959: U2 spliceosomal RNA [K14277]
  140407960: U2 spliceosomal RNA [K14277]
  140407961: U2 spliceosomal RNA [K14277]
  140407962: U2 spliceosomal RNA [K14277]
  140407963: U2 spliceosomal RNA [K14277]
  140407964: U2 spliceosomal RNA [K14277]
  140407966: U2 spliceosomal RNA [K14277]
  140407967: U2 spliceosomal RNA [K14277]
  140407968: U2 spliceosomal RNA [K14277]
  140407969: U2 spliceosomal RNA [K14277]
  140407970: U2 spliceosomal RNA [K14277]
  140407972: U2 spliceosomal RNA [K14277]
  140407973: U2 spliceosomal RNA [K14277]
  140407974: U2 spliceosomal RNA [K14277]
  140407975: U2 spliceosomal RNA [K14277]
  140407976: U2 spliceosomal RNA [K14277]
  140407977: U2 spliceosomal RNA [K14277]
  140407979: U2 spliceosomal RNA [K14277]
  140407980: U2 spliceosomal RNA [K14277]
  140407981: U2 spliceosomal RNA [K14277]
  140407982: U2 spliceosomal RNA [K14277]
  140407983: U2 spliceosomal RNA [K14277]
  140407984: U2 spliceosomal RNA [K14277]
  140407985: U2 spliceosomal RNA [K14277]
  140407986: U2 spliceosomal RNA [K14277]
  140407987: U2 spliceosomal RNA [K14277]
  140407988: U2 spliceosomal RNA [K14277]
  140407989: U2 spliceosomal RNA [K14277]
  140407990: U2 spliceosomal RNA [K14277]
  140407991: U2 spliceosomal RNA [K14277]
  140407992: U2 spliceosomal RNA [K14277]
  140407993: U2 spliceosomal RNA [K14277]
  140407994: U2 spliceosomal RNA [K14277]
  140407995: U2 spliceosomal RNA [K14277]
  140407996: U2 spliceosomal RNA [K14277]
  140407997: U2 spliceosomal RNA [K14277]
  140407998: U2 spliceosomal RNA [K14277]
  140407999: U2 spliceosomal RNA [K14277]
  140408000: U2 spliceosomal RNA [K14277]
  140408001: U2 spliceosomal RNA [K14277]
  140408002: U2 spliceosomal RNA [K14277]
  140408003: U2 spliceosomal RNA [K14277]
  140408004: U2 spliceosomal RNA [K14277]
  140408005: U2 spliceosomal RNA [K14277]
  140408006: U2 spliceosomal RNA [K14277]
  140408007: U2 spliceosomal RNA [K14277]
  140408009: U2 spliceosomal RNA [K14277]
  140408012: U2 spliceosomal RNA [K14277]
  140408014: U2 spliceosomal RNA [K14277]
  140408015: U2 spliceosomal RNA [K14277]
  140408016: U2 spliceosomal RNA [K14277]
  140408018: U2 spliceosomal RNA [K14277]
  140408021: U2 spliceosomal RNA [K14277]
  140408024: U2 spliceosomal RNA [K14277]
  140408025: U2 spliceosomal RNA [K14277]
  140408026: U2 spliceosomal RNA [K14277]
  140408028: U2 spliceosomal RNA [K14277]
  140408029: U2 spliceosomal RNA [K14277]
  140408030: U2 spliceosomal RNA [K14277]
  140408031: U2 spliceosomal RNA [K14277]
  140408033: U2 spliceosomal RNA [K14277]
  140408034: U2 spliceosomal RNA [K14277]
  140408035: U2 spliceosomal RNA [K14277]
  140408036: U2 spliceosomal RNA [K14277]
  140408037: U2 spliceosomal RNA [K14277]
  140408038: U2 spliceosomal RNA [K14277]
  140408039: U2 spliceosomal RNA [K14277]
  140408040: U2 spliceosomal RNA [K14277]
  140408041: U2 spliceosomal RNA [K14277]
  140408042: U2 spliceosomal RNA [K14277]
  140408044: U2 spliceosomal RNA [K14277]
  140408045: U2 spliceosomal RNA [K14277]
  140408046: U2 spliceosomal RNA [K14277]
  140408047: U2 spliceosomal RNA [K14277]
  140408048: U2 spliceosomal RNA [K14277]
  140408050: U2 spliceosomal RNA [K14277]
  140408051: U2 spliceosomal RNA [K14277]
  140408052: U2 spliceosomal RNA [K14277]
  140408053: U2 spliceosomal RNA [K14277]
  140408056: U2 spliceosomal RNA [K14277]
  140408100: U2 spliceosomal RNA [K14277]
  140408111: U2 spliceosomal RNA [K14277]
  140408122: U2 spliceosomal RNA [K14277]
  140408134: U2 spliceosomal RNA [K14277]
  140408143: U2 spliceosomal RNA [K14277]
  140408144: U2 spliceosomal RNA [K14277]
  140408145: U2 spliceosomal RNA [K14277]
  140408147: U2 spliceosomal RNA [K14277]
  140408148: U2 spliceosomal RNA [K14277]
  140408149: U2 spliceosomal RNA [K14277]
  140408150: U2 spliceosomal RNA [K14277]
  140408151: U2 spliceosomal RNA [K14277]
  140408152: U2 spliceosomal RNA [K14277]
  140408155: U2 spliceosomal RNA [K14277]
  140408170: U2 spliceosomal RNA [K14277]
  140425907: U2 spliceosomal RNA [K14277]
  140425918: U2 spliceosomal RNA [K14277]
  140425925: U2 spliceosomal RNA [K14277]
  140425926: U2 spliceosomal RNA [K14277]
  140425927: U2 spliceosomal RNA [K14277]
  140425928: U2 spliceosomal RNA [K14277]
  140425929: U2 spliceosomal RNA [K14277]
  140425930: U2 spliceosomal RNA [K14277]
  140425931: U2 spliceosomal RNA [K14277]
  140425933: U2 spliceosomal RNA [K14277]
  140425938: U2 spliceosomal RNA [K14277]
  140425939: U2 spliceosomal RNA [K14277]
  140425941: U2 spliceosomal RNA [K14277]
  140425942: U2 spliceosomal RNA [K14277]
  140425943: U2 spliceosomal RNA [K14277]
  140425944: U2 spliceosomal RNA [K14277]
  140425945: U2 spliceosomal RNA [K14277]
  140425946: U2 spliceosomal RNA [K14277]
  140425947: U2 spliceosomal RNA [K14277]
  140425948: U2 spliceosomal RNA [K14277]
  140425949: U2 spliceosomal RNA [K14277]
  140425950: U2 spliceosomal RNA [K14277]
  140425951: U2 spliceosomal RNA [K14277]
  140427543: U2 spliceosomal RNA [K14277]
  140427544: U2 spliceosomal RNA [K14277]
  140428961: U2 spliceosomal RNA [K14277]
  140430637: U2 spliceosomal RNA [K14277]
  140430682: U2 spliceosomal RNA [K14277]
  140430328: U5 spliceosomal RNA [K14279]
  140430333: U5 spliceosomal RNA [K14279]
  140430343: U5 spliceosomal RNA [K14279]
  140430376: U5 spliceosomal RNA [K14279]
  140430431: U5 spliceosomal RNA [K14279]
  140430504: U5 spliceosomal RNA [K14279]

Name of this pathway: Spliceosome - Scyliorhinus torazame (cloudy catshark)
KEGG pathway stoz03040
